NADH dehydrogenase in Candidatus Blochmannia pennsylvanicus BPEN

Genome GCF_000011745.1 (Gammaproteobacteria); 14 of 15 orthologous groups present.

- NuoB, NADH:ubiquinone oxidoreductase 20 kD subunit (chain B) or related Fe-S oxidoreductase (COG0377; EC 7.1.1.2): BPEN_RS02510 (WP_011283033.1, 236 aa)
- NuoD, NADH:ubiquinone oxidoreductase 49 kD subunit (chain D) (COG0649; EC 7.1.1.2): BPEN_RS02505 (WP_049749215.1, 592 aa)
- NuoK, NADH:ubiquinone oxidoreductase subunit 11 or 4L (chain K) (COG0713; EC 7.1.1.2): BPEN_RS02470 (WP_011283025.1, 100 aa)
- NuoA, NADH:ubiquinone oxidoreductase subunit 3 (chain A) (COG0838; EC 7.1.1.2): BPEN_RS02515 (WP_320408525.1, 124 aa)
- NuoJ, NADH:ubiquinone oxidoreductase subunit 6 (chain J) (COG0839; EC 7.1.1.2): BPEN_RS02475 (WP_011283026.1, 183 aa)
- NuoC, NADH:ubiquinone oxidoreductase 27 kD subunit (chain C) (COG0852; EC 7.1.1.2): BPEN_RS02505 (WP_049749215.1, 592 aa)
- NuoH, NADH:ubiquinone oxidoreductase subunit 1 (chain H) (COG1005; EC 7.1.1.2): BPEN_RS02485 (WP_011283028.1, 323 aa)
- NuoN, NADH:ubiquinone oxidoreductase subunit 2 (chain N) (COG1007; EC 7.1.1.2): BPEN_RS02455 (WP_011283022.1, 497 aa)
- NuoM, NADH:ubiquinone oxidoreductase subunit 4 (chain M) (COG1008; EC 7.1.1.2): BPEN_RS02460 (WP_011283023.1, 513 aa)
- NuoL, Membrane H+-translocase/NADH:ubiquinone oxidoreductase subunit 5 (chain L)/Multisubunit Na+/H+ antiporter, MnhA subunit (COG1009; EC 7.1.1.2): BPEN_RS02465 (WP_011283024.1, 628 aa)
- NuoG, NADH dehydrogenase/NADH:ubiquinone oxidoreductase 75 kD subunit (chain G) (COG1034; EC 7.1.1.2): BPEN_RS02490 (WP_011283029.1, 919 aa)
- NuoI, Formate hydrogenlyase subunit 6/NADH:ubiquinone oxidoreductase 23 kD subunit (chain I) (COG1143; EC 7.1.1.2): BPEN_RS02480 (WP_015344732.1, 180 aa)
- NuoF, NADH:ubiquinone oxidoreductase, NADH-binding 51 kD subunit (chain F) (COG1894; EC 7.1.1.2): BPEN_RS02495 (WP_011283030.1, 443 aa)
- NuoE, NADH:ubiquinone oxidoreductase 24 kD subunit (chain E) (COG1905; EC 7.1.1.2): BPEN_RS02500 (WP_011283031.1, 173 aa)
Not found in this genome: NDUFA12 (COG3761)
